Protein homeostasis > ubiquitin-proteasome system > ubiquitin-fold protein deconjugation > ubiquitin deconjugation > OTU deubiquitinase activities > deubiquitinase (OTU3-4)
Zea mays, MapMan bin assignment (MapMan store resource 537)

Identifier: 19.2.3.1.2.3
Parent bin: Protein homeostasis > ubiquitin-proteasome system > ubiquitin-fold protein deconjugation > ubiquitin deconjugation > OTU deubiquitinase activities

Genes assigned to this bin (3):
- LOC100284472 (uncharacterized LOC100284472)
- LOC100275661 (uncharacterized LOC100275661)
- LOC100273272 (Cysteine proteinases superfamily protein)
